Pathway: Lysosome - Bacteroides nordii
KEGG pathway bno04142
Organism: Bacteroides nordii (Prokaryotes > Bacteria > Bacteroidota > Bacteroides)
The steps and any description are KEGG's general ones. This genome's genes are matched to them by orthology.
Class: Cellular Processes > Transport and catabolism

[Genes]
- K8P02_15625: glycosyl hydrolase family 30 [K01201; EC 3.2.1.45]
- K8P02_00105: alpha-N-acetylglucosaminidase [K01205; EC 3.2.1.50]
- K8P02_06800: alpha-N-acetylglucosaminidase [K01205; EC 3.2.1.50]
- K8P02_12775: alpha-N-acetylglucosaminidase [K01205; EC 3.2.1.50]
- K8P02_17960: alpha-N-acetylglucosaminidase [K01205; EC 3.2.1.50]
- K8P02_07650: alpha-L-fucosidase [K01206; EC 3.2.1.51]
- K8P02_07675: alpha-L-fucosidase [K01206; EC 3.2.1.51]
- K8P02_11745: alpha-L-fucosidase [K01206; EC 3.2.1.51]
- K8P02_00090: family 20 glycosylhydrolase [K12373; EC 3.2.1.52]
- K8P02_01880: family 20 glycosylhydrolase [K12373; EC 3.2.1.52]
- K8P02_03735: family 20 glycosylhydrolase [K12373; EC 3.2.1.52]
- K8P02_03825: family 20 glycosylhydrolase [K12373; EC 3.2.1.52]
- K8P02_03850: family 20 glycosylhydrolase [K12373; EC 3.2.1.52]
- K8P02_11770: family 20 glycosylhydrolase [K12373; EC 3.2.1.52]
- K8P02_12765: family 20 glycosylhydrolase [K12373; EC 3.2.1.52]
- K8P02_15535: family 20 glycosylhydrolase [K12373; EC 3.2.1.52]
- K8P02_17915: beta-N-acetylhexosaminidase [K12373; EC 3.2.1.52]
- K8P02_18270: family 20 glycosylhydrolase [K12373; EC 3.2.1.52]
- K8P02_19555: family 20 glycosylhydrolase [K12373; EC 3.2.1.52]
- K8P02_03820: glycoside hydrolase [K01186; EC 3.2.1.18]
- K8P02_05290: exo-alpha-sialidase [K01186; EC 3.2.1.18]
- K8P02_01275: beta-N-acetylglucosaminidase domain-containing protein [K01197; EC 3.2.1.35]
